Complex: Predicted complex POLA1-POLA2-PRIM1-PRIM2 and others
Organism: Homo sapiens
Complex Portal accession: CPX-11875

Components:
POLA1 (DNA polymerase alpha catalytic subunit, UniProt P09884)
PRIM1 (DNA primase small subunit, UniProt P49642)
PRIM2 (DNA primase large subunit, UniProt P49643)
POLA2 (DNA polymerase alpha subunit B, UniProt Q14181)
PRMT2IP (PRMT2-interacting protein, UniProt Q6ZRI6)

hu.MAP: huMAP3_08654.1
Evidence: machine learning method evidence used in automatic assertion (ECO:0008004)